Organism: Algoriphagus antarcticus. Proteins placed by automatic annotation (unreviewed entries).

Sub-pathway: XMP from IMP
Step 1 of 1: IMP dehydrogenase (EC 1.1.1.205). Genes: guaB (C8N25_11716, A0A3E0DL51)
  IMP + NAD(+) + H2O = XMP + NADH + H(+) [RHEA:11708]

Pathway: XMP biosynthesis via de novo pathway (purine metabolism) in Algoriphagus antarcticus.
